# Cc09_g09190 targets

Organism: Coffea canephora
Source: PlantRegMap
Method: promoter scan with the factor's binding motif, no further support

Genes with the motif in their promoter (448):
Cc00_g00180 Cc00_g00570 Cc00_g01370 Cc00_g02520 Cc00_g02620 Cc00_g03300 Cc00_g03380 Cc00_g04130 Cc00_g05130 Cc00_g05760 Cc00_g07230 Cc00_g07240 Cc00_g07420 Cc00_g07840 Cc00_g09160 Cc00_g09390 Cc00_g09430 Cc00_g10220 Cc00_g10230 Cc00_g11620 Cc00_g12080 Cc00_g12120 Cc00_g12580 Cc00_g13330 Cc00_g13710
Cc00_g13930 Cc00_g14430 Cc00_g15550 Cc00_g15960 Cc00_g16010 Cc00_g16310 Cc00_g16960 Cc00_g17540 Cc00_g17940 Cc00_g18980 Cc00_g19120 Cc00_g19400 Cc00_g20190 Cc00_g20320 Cc00_g20640 Cc00_g20880 Cc00_g21370 Cc00_g21480 Cc00_g21500 Cc00_g21950 Cc00_g22040 Cc00_g22160 Cc00_g22400 Cc00_g22690 Cc00_g24040
Cc00_g24910 Cc00_g25360 Cc00_g26400 Cc00_g26850 Cc00_g27180 Cc00_g27330 Cc00_g27520 Cc00_g27940 Cc00_g28680 Cc00_g29700 Cc00_g29840 Cc00_g30360 Cc00_g30440 Cc00_g30700 Cc00_g31800 Cc00_g32270 Cc00_g32710 Cc00_g32850 Cc00_g33140 Cc00_g35040 Cc00_g35180 Cc00_g35200 Cc01_g00290 Cc01_g00420 Cc01_g00440
Cc01_g00830 Cc01_g03470 Cc01_g03750 Cc01_g03760 Cc01_g03790 Cc01_g04280 Cc01_g06280 Cc01_g07270 Cc01_g08540 Cc01_g09610 Cc01_g10400 Cc01_g10610 Cc01_g11440 Cc01_g11630 Cc01_g11650 Cc01_g12030 Cc01_g12230 Cc01_g12410 Cc01_g12600 Cc01_g12700 Cc01_g12800 Cc01_g13200 Cc01_g13900 Cc01_g14020 Cc01_g15420
Cc01_g16130 Cc01_g16580 Cc01_g16620 Cc01_g17130 Cc01_g19650 Cc01_g21030 Cc02_g00250 Cc02_g01000 Cc02_g01530 Cc02_g02010 Cc02_g02280 Cc02_g02670 Cc02_g03830 Cc02_g05080 Cc02_g05360 Cc02_g05430 Cc02_g06000 Cc02_g06680 Cc02_g07020 Cc02_g07160 Cc02_g07800 Cc02_g07930 Cc02_g08550 Cc02_g08920 Cc02_g10190
Cc02_g10630 Cc02_g10980 Cc02_g11440 Cc02_g12070 Cc02_g12570 Cc02_g13210 Cc02_g14090 Cc02_g14700 Cc02_g14720 Cc02_g14730 Cc02_g14750 Cc02_g15100 Cc02_g15270 Cc02_g15280 Cc02_g15780 Cc02_g16590 Cc02_g17140 Cc02_g17280 Cc02_g17810 Cc02_g18420 Cc02_g19010 Cc02_g19120 Cc02_g19130 Cc02_g20230 Cc02_g20660
Cc02_g21450 Cc02_g21930 Cc02_g22050 Cc02_g22240 Cc02_g22260 Cc02_g24340 Cc02_g25190 Cc02_g25360 Cc02_g25810 Cc02_g26210 Cc02_g27980 Cc02_g28340 Cc02_g28380 Cc02_g28600 Cc02_g28730 Cc02_g31170 Cc02_g31960 Cc02_g32260 Cc02_g34140 Cc02_g35680 Cc02_g35710 Cc02_g36690 Cc02_g38550 Cc03_g00240 Cc03_g00430
Cc03_g01990 Cc03_g02660 Cc03_g02970 Cc03_g03990 Cc03_g04260 Cc03_g05140 Cc03_g06810 Cc03_g07240 Cc03_g07280 Cc03_g07600 Cc03_g07640 Cc03_g09200 Cc03_g09850 Cc03_g10040 Cc03_g10680 Cc03_g10750 Cc03_g11380 Cc03_g12610 Cc03_g13780 Cc03_g15480 Cc03_g15500 Cc03_g16090 Cc04_g00020 Cc04_g02000 Cc04_g02040
Cc04_g02380 Cc04_g02650 Cc04_g04180 Cc04_g04410 Cc04_g05670 Cc04_g05720 Cc04_g05920 Cc04_g06060 Cc04_g06410 Cc04_g06620 Cc04_g07280 Cc04_g07600 Cc04_g09050 Cc04_g11360 Cc04_g11370 Cc04_g11420 Cc04_g11550 Cc04_g13230 Cc04_g13650 Cc04_g14290 Cc04_g14360 Cc04_g14560 Cc04_g15080 Cc04_g15650 Cc04_g15840
Cc04_g15990 Cc04_g17010 Cc05_g00380 Cc05_g01000 Cc05_g01070 Cc05_g01160 Cc05_g02040 Cc05_g02570 Cc05_g02730 Cc05_g03300 Cc05_g03330 Cc05_g03790 Cc05_g04520 Cc05_g04620 Cc05_g04880 Cc05_g04970 Cc05_g05190 Cc05_g05270 Cc05_g06010 Cc05_g07320 Cc05_g08500 Cc05_g08570 Cc05_g10530 Cc05_g11160 Cc05_g11280
Cc05_g12920 Cc05_g13350 Cc05_g13820 Cc05_g14260 Cc05_g15780 Cc05_g16340 Cc06_g01710 Cc06_g02200 Cc06_g02520 Cc06_g02670 Cc06_g04600 Cc06_g04680 Cc06_g05730 Cc06_g06680 Cc06_g06720 Cc06_g06760 Cc06_g07420 Cc06_g07460 Cc06_g07550 Cc06_g07720 Cc06_g07730 Cc06_g08750 Cc06_g10370 Cc06_g10530 Cc06_g10760
Cc06_g11730 Cc06_g14460 Cc06_g15410 Cc06_g16370 Cc06_g16670 Cc06_g17230 Cc06_g18030 Cc06_g18210 Cc06_g19390 Cc06_g19480 Cc06_g19560 Cc06_g19690 Cc06_g20190 Cc06_g20740 Cc06_g21210 Cc06_g22120 Cc06_g22790 Cc06_g23380 Cc06_g23400 Cc06_g23780 Cc07_g00440 Cc07_g00530 Cc07_g00800 Cc07_g00850 Cc07_g01390
Cc07_g01870 Cc07_g02200 Cc07_g02890 Cc07_g03000 Cc07_g03530 Cc07_g04000 Cc07_g04970 Cc07_g05020 Cc07_g05730 Cc07_g05840 Cc07_g06530 Cc07_g07140 Cc07_g07860 Cc07_g08040 Cc07_g08590 Cc07_g09030 Cc07_g09880 Cc07_g09930 Cc07_g10050 Cc07_g10320 Cc07_g11750 Cc07_g12190 Cc07_g13980 Cc07_g15020 Cc07_g16140
Cc07_g16510 Cc07_g16640 Cc07_g17430 Cc07_g17500 Cc07_g17570 Cc07_g17640 Cc07_g18150 Cc07_g18160 Cc07_g18520 Cc07_g19100 Cc07_g19890 Cc07_g20400 Cc07_g21410 Cc08_g00810 Cc08_g01200 Cc08_g01210 Cc08_g01230 Cc08_g01420 Cc08_g01500 Cc08_g02150 Cc08_g02550 Cc08_g02570 Cc08_g03010 Cc08_g03990 Cc08_g05890
Cc08_g06990 Cc08_g07380 Cc08_g08220 Cc08_g08570 Cc08_g08580 Cc08_g08810 Cc08_g08880 Cc08_g09380 Cc08_g10700 Cc08_g10770 Cc08_g11060 Cc08_g11180 Cc08_g11210 Cc08_g11610 Cc08_g12470 Cc08_g13200 Cc08_g13820 Cc08_g14320 Cc08_g14750 Cc08_g15270 Cc08_g15550 Cc08_g16430 Cc09_g00270 Cc09_g00550 Cc09_g01300
Cc09_g01720 Cc09_g02110 Cc09_g02360 Cc09_g02520 Cc09_g03180 Cc09_g04090 Cc09_g05300 Cc09_g05410 Cc09_g05640 Cc09_g05660 Cc09_g05680 Cc09_g05720 Cc09_g05740 Cc09_g05870 Cc09_g08350 Cc09_g08540 Cc09_g09220 Cc09_g09620 Cc09_g09830 Cc10_g00560 Cc10_g01440 Cc10_g03460 Cc10_g04810 Cc10_g05020 Cc10_g06370
Cc10_g06790 Cc10_g06980 Cc10_g07000 Cc10_g07140 Cc10_g07920 Cc10_g08770 Cc10_g08800 Cc10_g10380 Cc10_g11470 Cc10_g11670 Cc10_g12360 Cc10_g13320 Cc10_g13850 Cc10_g13920 Cc11_g00020 Cc11_g00160 Cc11_g00470 Cc11_g00480 Cc11_g00700 Cc11_g00970 Cc11_g01310 Cc11_g02270 Cc11_g02310 Cc11_g03080 Cc11_g03130
Cc11_g03450 Cc11_g03580 Cc11_g04110 Cc11_g05240 Cc11_g05410 Cc11_g05510 Cc11_g06080 Cc11_g06330 Cc11_g06400 Cc11_g06650 Cc11_g06800 Cc11_g06870 Cc11_g07130 Cc11_g07510 Cc11_g08010 Cc11_g08220 Cc11_g08550 Cc11_g09180 Cc11_g11970 Cc11_g12800 Cc11_g12880 Cc11_g12940 Cc11_g13090
